Organism: Terricaulis silvestris 0127 4, genome GCF_009792355.1 (Alphaproteobacteria); 2 of 2 orthologous groups of one pathway present.

- AdhE, Succinate-semialdehyde dehydrogenase (COG1012; EC 1.2.1.16): DSM104635_RS00530 (WP_158764309.1, 481 aa), DSM104635_RS02490 (WP_158764686.1, 474 aa), DSM104635_RS02535 (WP_158764695.1, 496 aa), DSM104635_RS02700 (WP_158764722.1, 490 aa), DSM104635_RS03070 (WP_158764793.1, 493 aa), DSM104635_RS03300 (WP_158764833.1, 672 aa), DSM104635_RS03385 (WP_158764849.1, 498 aa), DSM104635_RS09580 (WP_158765986.1, 483 aa), DSM104635_RS11760 (WP_158766383.1, 482 aa), DSM104635_RS14830 (WP_158766951.1, 476 aa), DSM104635_RS19535 (WP_158767914.1, 479 aa)
  (1) succinate semialdehyde + NADP(+) + H2O = succinate + NADPH + 2 H(+). (2) succinate semialdehyde + NAD(+) + H2O = succinate + NADH + 2 H(+)
- PutA, Proline dehydrogenase (COG0506; EC 1.5.5.2): DSM104635_RS16340 (WP_158767235.1, 1007 aa)
  L-proline + a quinone = (S)-1-pyrroline-5-carboxylate + a quinol + H(+)

Pathway or system: Proline degradation.
